Pyrroloquinoline quinone biosynthesis in Salinicola socius

Class: Cofactor biosynthesis. Proteins placed by automatic annotation (unreviewed entries).

Member: PqqA peptide cyclase (EC 1.21.98.4). Genes: pqqE (BTW07_06240, A0A1Q8SUW2)
  [PQQ precursor protein] + S-adenosyl-L-methionine = E-Y cross-linked-[PQQ precursor protein] + 5'-deoxyadenosine + L-methionine + H(+) [RHEA:56836]
Other members. Genes: BTW07_06235 (A0A1Q8SUS0), BTW07_06220 (A0A1Q8SUU9), pqqB (BTW07_06225, A0A1Q8SV37)
